A KEGG organism pathway
Organism: Magnetospirillum sp. XM-1 (Prokaryotes > Bacteria > Alphaproteobacteria > Magnetospirillum)
Derived from the reference map by orthology, which does not show that the pathway is active here.

Genes:
- XM1_0082: conserved protein of unknown function(contain Ribonuclease H-like domain) [K02342; EC 2.7.7.7]
- dnaQ (XM1_0829): DNA polymerase III subunit epsilon [K02342; EC 2.7.7.7]
- XM1_3964: DNA polymerase III [K02342; EC 2.7.7.7]
- XM1_4743: Putative DNA polymerase III, epsilon subunit [K02342; EC 2.7.7.7]
- dnaE (XM1_3378): DNA polymerase III subunit alpha [K02337; EC 2.7.7.7]
- XM1_0319: DNA polymerase III, gamma/tau subunits [K02343; EC 2.7.7.7]
- XM1_3204: DNA polymerase III, delta prime subunit [K02341; EC 2.7.7.7]
- XM1_0878: putative DNA polymerase III, delta subunit (holA) [K02340; EC 2.7.7.7]
- holC (XM1_1649): DNA polymerase III subunit chi [K02339; EC 2.7.7.7]
- dnaN (XM1_0003): DNA polymerase III subunit beta [K02338; EC 2.7.7.7]
- dnaB (XM1_2857): Replicative DNA helicase dnaB [K02314; EC 5.6.2.3]
- dnaB (XM1_0128p): Replicative DNA helicase (dnaB) [K02314; EC 5.6.2.3]
- XM1_2620: putative Replicative DNA helicase [K02314; EC 5.6.2.3]
- dnaG (XM1_4696): DNA primase dnaG [K02316; EC 2.7.7.101]
- ssb (XM1_3254): Single-stranded DNA-binding protein [K03111]
- ssb (XM1_2636): Single-stranded DNA-binding protein [K03111]
- rnhA (XM1_4482): ribonuclease HI, degrades RNA of DNA-RNA hybrids [K03469; EC 3.1.26.4]
- rnhB (XM1_1338): ribonuclease HII, degrades RNA of DNA-RNA hybrids (Ribonuclease H-like domain; 4-202) [K03470; EC 3.1.26.4]
- polA (XM1_0408): DNA polymerase I [K02335; EC 2.7.7.7]
- ligA (XM1_1501): DNA ligase, NAD(+)-dependent [K01972; EC 6.5.1.2]

This pathway is DNA replication - Magnetospirillum sp. XM-1.
KEGG pathway magx03030
Class: Genetic Information Processing > Replication and repair
